Organism: Carica papaya
Source: MapMan bin assignment (PLAZA 5.0)

Genes assigned to this bin (2):
- Cpa.g.sc18.69
- Cpa.g.sc18.67

MapMan bin: RNA processing > ribonuclease activities > RNA-dependent RNase P complex > component POP1
Identifier: 16.6.3.1
Parent bin: RNA processing > ribonuclease activities > RNA-dependent RNase P complex
